NADH dehydrogenase in Oricola thermophila MEBiC13590

Genome GCF_013358405.1 (Alphaproteobacteria); 15 of 15 orthologous groups present.

- NuoB, NADH:ubiquinone oxidoreductase 20 kD subunit (chain B) or related Fe-S oxidoreductase (COG0377; EC 7.1.1.2): HTY61_RS05490 (WP_175275847.1, 191 aa)
- NuoD, NADH:ubiquinone oxidoreductase 49 kD subunit (chain D) (COG0649; EC 7.1.1.2): HTY61_RS05500 (WP_175275849.1, 396 aa)
- NuoK, NADH:ubiquinone oxidoreductase subunit 11 or 4L (chain K) (COG0713; EC 7.1.1.2): HTY61_RS05540 (WP_175275856.1, 102 aa)
- NuoA, NADH:ubiquinone oxidoreductase subunit 3 (chain A) (COG0838; EC 7.1.1.2): HTY61_RS05485 (WP_175275846.1, 121 aa)
- NuoJ, NADH:ubiquinone oxidoreductase subunit 6 (chain J) (COG0839; EC 7.1.1.2): HTY61_RS05535 (WP_175275855.1, 207 aa)
- NuoC, NADH:ubiquinone oxidoreductase 27 kD subunit (chain C) (COG0852; EC 7.1.1.2): HTY61_RS05495 (WP_175275848.1, 202 aa)
- NuoH, NADH:ubiquinone oxidoreductase subunit 1 (chain H) (COG1005; EC 7.1.1.2): HTY61_RS05525 (WP_175275853.1, 344 aa)
- NuoN, NADH:ubiquinone oxidoreductase subunit 2 (chain N) (COG1007; EC 7.1.1.2): HTY61_RS05555 (WP_175275859.1, 481 aa)
- NuoM, NADH:ubiquinone oxidoreductase subunit 4 (chain M) (COG1008; EC 7.1.1.2): HTY61_RS05550 (WP_175275858.1, 506 aa)
- NuoL, Membrane H+-translocase/NADH:ubiquinone oxidoreductase subunit 5 (chain L)/Multisubunit Na+/H+ antiporter, MnhA subunit (COG1009; EC 7.1.1.2): HTY61_RS05545 (WP_175275857.1, 673 aa), HTY61_RS09570 (WP_175276571.1, 795 aa)
- NuoG, NADH dehydrogenase/NADH:ubiquinone oxidoreductase 75 kD subunit (chain G) (COG1034; EC 7.1.1.2): HTY61_RS05520 (WP_175275852.1, 695 aa)
- NuoI, Formate hydrogenlyase subunit 6/NADH:ubiquinone oxidoreductase 23 kD subunit (chain I) (COG1143; EC 7.1.1.2): HTY61_RS05530 (WP_175275854.1, 163 aa)
- NuoF, NADH:ubiquinone oxidoreductase, NADH-binding 51 kD subunit (chain F) (COG1894; EC 7.1.1.2): HTY61_RS01905 (WP_175275198.1, 518 aa), HTY61_RS05510 (WP_175275851.1, 434 aa)
- NuoE, NADH:ubiquinone oxidoreductase 24 kD subunit (chain E) (COG1905; EC 7.1.1.2): HTY61_RS01900 (WP_246272995.1, 150 aa), HTY61_RS05505 (WP_175275850.1, 346 aa)
- NDUFA12, NADH:ubiquinone oxidoreductase NDUFA12 subunit (Leigh syndrome) (COG3761): HTY61_RS05785 (WP_175275902.1, 132 aa)
